Type II secretion/Type IV pili in Vallitalea guaymasensis Ra1766G1

Genome GCF_018141425.1 (Clostridia); 3 of 27 orthologous groups present.

- GspO, Type II secretion system/type IV prepilin peptidase GspO/PulO/PilD (COG1989): HYG85_RS16135 (WP_212690508.1, 201 aa)
- GspO, Type II secretion system/type IV prepilin peptidase GspO/PulO/PilD (COG2165): HYG85_RS19850 (WP_212691125.1, 155 aa)
- PilF, Type IV pilus assembly pilotin PilF, contains TPR repeats (COG3063): HYG85_RS10170 (WP_244971306.1, 1113 aa), HYG85_RS14700 (WP_212690303.1, 309 aa), HYG85_RS16080 (WP_212690498.1, 417 aa), HYG85_RS16110 (WP_212690503.1, 421 aa)
Not found in this genome: EpsS (COG6003), FimT (COG4970), GspC (COG3031), GspD (COG1450), GspE (COG2804), GspF (COG1459), GspL (COG4972), GspM (COG3166), GspN (COG6001), GspS (COG6002), ComE (COG4796), PulJ (COG4795), PilO (COG3167), FimV (COG3170), PilA (COG4969), PilE (COG4968), PilJ (COG6004), PilT (COG2805), PilV (COG4967), PilW (COG4966), PilX (COG4726), PilY1 (COG3419), PilX2 (COG6006), PilY2 (COG6005)
